Bacterial invasion of epithelial cells - Macrotis lagotis (bilby)
KEGG pathway mlao05100
Organism: Macrotis lagotis (bilby) (Eukaryotes > Animals > Mammals > other Metatheria)
Derived from the reference map by orthology, which does not show that the pathway is active here.
Only part of this genome's gene assignments is listed here.
Class: Human Diseases > Infectious disease: bacterial

Many pathogenic bacteria can invade phagocytic and non-phagocytic cells and colonize them intracellularly, then become disseminated to other cells. Invasive bacteria induce their own uptake by non-phagocytic host cells (e.g. epithelial cells) using two mechanisms referred to as zipper model and trigger model. Listeria, Staphylococcus, Streptococcus, and Yersinia are examples of bacteria that enter using the zipper model. These bacteria express proteins on their surfaces that interact with cellular receptors, initiating signalling cascades that result in close apposition of the cellular membrane around the entering bacteria. Shigella and Salmonella are the examples of bacteria entering cells using the trigger model. These bacteria use type III secretion systems to inject protein effectors that interact with the actin cytoskeleton.

[Interactions and regulation (reference wiring, genes placed by orthology)]
* CDH1 activates CTNNB1.
* CTNNB1 is linked to CTNNA2 and ARHGAP10 (relation type not given).
* CBL ubiquitinates MET.
* MET phosphorylates GAB1.
* GAB1 activates PIK3R1 group (PIK3R1, PIK3R2, PIK3R3, PIK3CA, PIK3CB, PIK3CD) and CRK/CRKL.
* PIK3R1 group activates CDC42.
* CDC42 activates WASL.
* WASL activates ACTR2 group (ACTR2, ACTR3B, ACTR3, ARPC5L, ARPC5, ARPC3, ARPC1B, ARPC1A, ARPC2, 141516354 [ACTR2]).
* CRK/CRKL activates DOCK1.
* DOCK1 activates RAC1.
* RAC1 activates WASF1/WASF2.
* WASF1/WASF2 activates ACTR2 group.
* SRC activates HCLS1/CTTN and PTK2.
* HCLS1/CTTN activates DNM1/DNM3/DNM2.
* PTK2 activates BCAR1.
* BCAR1 phosphorylates PXN.
* FN1 activates ITGA5/ITGB1/141504164 [ITGB1].
* ITGA5/ITGB1/141504164 [ITGB1] activates ILK.
* ILK phosphorylates PXN.
* RHOG/141497804 [RHOG] activates ELMO1/ELMO2/ELMO3.
* ELMO1/ELMO2/ELMO3 activates DOCK1.

[Genes]
* PIK3CA (141490744): phosphatidylinositol-4,5-bisphosphate 3-kinase catalytic subunit alpha/beta/delta [K00922; EC 2.7.1.153]
* PIK3CB (141507321): phosphatidylinositol-4,5-bisphosphate 3-kinase catalytic subunit alpha/beta/delta [K00922; EC 2.7.1.153]
* PIK3CD (141509177): phosphatidylinositol-4,5-bisphosphate 3-kinase catalytic subunit alpha/beta/delta [K00922; EC 2.7.1.153]
* DNM1 (141505311): dynamin 1/3 [K01528; EC 3.6.5.5]
* DNM3 (141512791): dynamin 1/3 [K01528; EC 3.6.5.5]
* CTNNB1 (141494556): catenin beta 1 [K02105]
* PIK3R1 (141498262): phosphoinositide-3-kinase regulatory subunit alpha/beta/delta [K02649]
* PIK3R2 (141501125): phosphoinositide-3-kinase regulatory subunit alpha/beta/delta [K02649]
* PIK3R3 (141512534): phosphoinositide-3-kinase regulatory subunit alpha/beta/delta [K02649]
* RAC1 (141498518): Ras-related C3 botulinum toxin substrate 1 [K04392]
* CDC42 (141509018): cell division control protein 42 [K04393]
* CRK (141488799): C-crk adapter molecule crk [K04438]
* CRKL (141502038): C-crk adapter molecule crk [K04438]
* RHOA (141495984): Ras homolog gene family, member A [K04513]
* CLTA (141502729): clathrin light chain A [K04644]
* CLTB (141505969): clathrin light chain B [K04645]
* CLTCL1 (141501976): clathrin heavy chain [K04646]
* CLTC (141513597): clathrin heavy chain [K04646]
* CBL (141507524): E3 ubiquitin-protein ligase CBL [K04707; EC 2.3.2.27]
* MET (141493028): proto-oncogene tyrosine-protein kinase Met [K05099; EC 2.7.10.1]
* CDH1 (141497797): cadherin 1, type 1, E-cadherin [K05689]
* CTNNA2 (141495083): catenin alpha [K05691]
* VCL (141520922): vinculin [K05700]
* SRC (141505773): tyrosine-protein kinase Src [K05704; EC 2.7.10.2]
* FN1 (141490972): fibronectin 1 [K05717]
* ITGB1 (141492634): integrin beta 1 [K05719]
* 141504164: integrin beta 1 [K05719]
* PTK2 (141499941): focal adhesion kinase 1 [K05725; EC 2.7.10.2]
* BCAR1 (141497023): breast cancer anti-estrogen resistance 1 [K05726]
* WASF2 (141508912): WAS protein family, member 2 [K05748]
* WASF1 (141487797): WAS protein family, member 1 [K05753]
* ARPC5L (141505618): actin related protein 2/3 complex, subunit 5 [K05754]
* ARPC5 (141512881): actin related protein 2/3 complex, subunit 5 [K05754]
* ARPC3 (141501557): actin related protein 2/3 complex, subunit 3 [K05756]
* ARPC1B (141501902): actin related protein 2/3 complex, subunit 1A/1B [K05757]
* ARPC1A (141502371): actin related protein 2/3 complex, subunit 1A/1B [K05757]
* ARPC2 (141490950): actin related protein 2/3 complex, subunit 2 [K05758]
* PXN (141501730): paxillin [K05760]
* HCLS1 (141507195): cortactin [K06106]
* CTTN (141518649): cortactin [K06106]
* ILK (141508658): integrin-linked kinase [K06272; EC 2.7.11.1]
* CAV1 (141493031): caveolin 1 [K06278]
* SHC1 (141513493): SHC-transforming protein 1 [K06279]
* ITGA5 (141514711): integrin alpha 5 [K06484]
* 141497804: Ras homolog gene family, member G [K07863]
* RHOG (141508585): Ras homolog gene family, member G [K07863]
* GAB1 (141517832): GRB2-associated-binding protein 1 [K09593]
* ELMO1 (141496661): engulfment and cell motility protein 1 [K12366]
* CAV2 (141493032): caveolin 2 [K12958]
* CAV3 (141496285): caveolin 3 [K12959]
* DOCK1 (141520568): dedicator of cytokinesis protein 1 [K13708]
* MAD2L2 (141509151): mitotic spindle assembly checkpoint protein MAD2B [K13728]
* ARHGAP10 (141517802): Rho GTPase-activating protein 10 [K13736]
* SEPTIN1 (141502873): septin 1 [K13737]
* SEPTIN12 (141495211): septin 3/9/12 [K16938]
* SEPTIN9 (141514336): septin 3/9/12 [K16938]
* SEPTIN6 (141501324): septin 6/8/11 [K16939]
* SEPTIN8 (141506453): septin 6/8/11 [K16939]
* SEPTIN11 (141517498): septin 6/8/11 [K16939]
* SEPTIN2 (141490613): septin 2 [K16942]
* 141501986: septin 2 [K16942]
* ACTR2 (141502559): actin-related protein 2 [K17260]
* 141516354: actin-related protein 2 [K17260]
* SHC2 (141497632): SHC-transforming protein 2 [K17447]
* SHC4 (141521806): SHC-transforming protein 4 [K17449]
* ACTR3B (141492697): actin-related protein 3 [K18584]
* ACTR3 (141507408): actin-related protein 3 [K18584]
* ELMO2 (141505388): engulfment and cell motility protein 2 [K18985]
* ELMO3 (141499807): engulfment and cell motility protein 3 [K19241]
* DNM2 (141500318): dynamin 2 [K23484; EC 3.6.5.5]
* WASL (141492995): neural Wiskott-Aldrich syndrome protein [K23612]
